Heme biosynthesis in methanogenic archaeon ISO4-H5

Genome GCA_001560915.1 (Thermoplasmatota); 9 of 14 orthologous groups present.

- GlnS, Glutamyl-tRNA synthetase (COG0008; EC 6.1.1.17): AR505_1121 (AMH94839.1, 558 aa)
- HemA, Glutamyl-tRNA reductase (COG0373; EC 1.2.1.70): AR505_1045 (AMH94766.1, 411 aa)
- HemL, Glutamate-1-semialdehyde aminotransferase (COG0001; EC 5.4.3.8): AR505_1043 (AMH94764.1, 421 aa)
- HemB, Delta-aminolevulinic acid dehydratase (porphobilinogen synthase) (COG0113; EC 4.2.1.24): AR505_1044 (AMH94765.1, 322 aa)
- HemC, Porphobilinogen deaminase (COG0181; EC 2.5.1.61): AR505_1042 (AMH94763.1, 293 aa)
- HemD, Uroporphyrinogen-III synthase (COG1587; EC 4.2.1.75): AR505_1040 (AMH94761.1, 239 aa)
- HemE, Uroporphyrinogen-III decarboxylase (COG0407; EC 4.1.1.37): AR505_1035 (AMH94756.1, 337 aa), AR505_1063 (AMH94781.1, 340 aa), AR505_1066 (AMH94784.1, 370 aa), AR505_1377 (AMH95092.1, 348 aa), AR505_1404 (AMH95119.1, 355 aa), AR505_1575 (AMH95290.1, 336 aa)
- FldA, Protoporphyrinogen IX dehydrogenase (menaquionone) (COG0716; EC 1.3.5.3): AR505_0446 (AMH94167.1, 140 aa)
- CysG2, Siroheme synthase (precorrin-2 oxidase/ferrochelatase domain) (COG1648; EC 1.3.1.76): AR505_1046 (AMH94767.1, 214 aa)
Not found in this genome: HemF (COG0408), HemN (COG0635), HemY (COG1232), HemJ (COG1981), HemH (COG0276)
